Tetrahydromonapterin Biosynthesis (SMP0469043, PW488763)

Organism: Escherichia coli K-12
Category: Metabolite Pathway / Metabolic
Propagated by homology from SMP0002057

Description:
This pathway demonstrates the biosynthesis of tetrahydromonapterin in E.coli. However, it is still unclear about biological role of tetrahydromonapterin. GTP cyclohydrolase 1 generates formic acid and 7,8-dihydroneopterin 3'-triphosphate with cofactor GTP and water. 7,8-dihydroneopterin 3'-triphosphate is converted to dihydromonapterin-triphosphate by d-erythro-7,8-dihydroneopterin triphosphate epimerase (folX). Later, dihydromonapterin-triphosphate is hydroxylated to dihydromethysticin, and eventually form tetrahydromonapterin via dihydromonapterin reductase (folM) with cofactor NADPH.

Reactions among these elements:
1. Guanosine triphosphate + Water => Formic acid + Hydrogen Ion + 7,8-dihydroneopterin 3'-triphosphate; catalyst: GTP cyclohydrolase I (folE)
2. Dihydromethysticin + NADPH + Hydrogen Ion => Tetrahydromonapterin + NADP; catalyst: dihydromonapterin reductase / dihydrofolate reductase (folM)

Proteins:
GTP cyclohydrolase 1 (folE, P0A6T5); Dihydrofolate reductase folM (folM, P0AFS3)

Compounds and other labels in the diagram:
7,8-dihydroneopterin 3'-triphosphate; Dihydromethysticin; Dihydromonapterin-triphosphate; Formic acid; Guanosine triphosphate; Hydrogen Ion; NADP; NADPH; Phosphate; Tetrahydromonapterin; Water

References:
PMID 1665332, PMID 8304099, PMID 9278503, PMID 9097039, PMID 16738553